Organism: Medicago truncatula
Source: MtruncatulaCyc table of 20230103 (computationally predicted pathway/genome database)

Steps:
1. delphinidin-3-O-β-D-glucoside + malonyl-CoA => delphinidin 3-O-(6''-O-malonyl)-β-glucoside + coenzyme A (EC 2.3.1.171)
   enzyme: delphinidin 3-O-glucoside 6\"-O-malonyltransferase, encoded by MtrunA17_Chr7g0219341
2. UDP-α-D-glucose + delphinidin 3-O-(6''-O-malonyl)-β-glucoside => delphinidin-3-O-(6''-O-malonyl)-β-glucoside-3'-O-β-glucoside + UDP + H+ (EC 2.4.1.249)
   no enzyme is linked to this step in the database
3. UDP-α-D-glucose + delphinidin-3-O-(6''-O-malonyl)-β-glucoside-3'-O-β-glucoside => ternatin C5 + UDP + H+ (EC 2.4.1.249)
   no enzyme is linked to this step in the database

Genes (1): MtrunA17_Chr7g0219341

Pathway name: ternatin C5 biosynthesis

Identifier: PWY-5295
Pathway class: Anthocyanin Biosynthesis
Linked pathways: delphinidin-3-O-β-D-glucoside -> anthocyanin biosynthesis (delphinidin 3-O-glucoside)
Expected taxonomic range: Magnoliopsida
Expected taxonomic range: Magnoliopsida
References: PMID 8991946, 12482461, 9834153, 14568080, 8588867, 16887235, 12481098, 12857844

Summary (from the reference record of this pathway):
General background: Ternatins are a group of 15 polyacetylated delphinidin glucosides that confer blue color to the petals of butterfly pea (Clitoria ternatea). The general structure of ternatins consists of malonylated delphinidin 3,3',5'-triglucosides having 3',5'-side chains with alternating D-glucose and p-coumaric acid units of varying lengths [PMID 8991946] [PMID 12482461]. Ternatins are categorized into three major groups, the A, B and D series that are characterized by either two D-glucose attached to the 3' and 5' position of the B-ring (A-series), a D-glucose and an acylated (p-coumaric acid) glucose chain (B-series) or two acylated glucose units (D-series) affixed to this position [PMID 9834153]. The variation of flower color depends on the chemical composition of the involved anthocyanins. Blue flower color changes to red-purple flowers in the Labiatae (compare shisonin biosynthesis, salvianin biosynthesis) when the backbone structure (peonidin to pelargonidin) and the length of acylated glucoside chains change. Similar to this blue flower color of butterfly-pea changes to other hues, such as mauve and white because of the lack of ternatins that contain acylated glucose units and an overall decreased content of anthocyanins [PMID 14568080]. There is some confusion in the literature with regard to the general compound name since ternatin is also commonly used to refer to a flavone (ternatin) that has been isolated from Egletes viscosa of the sunflower family [PMID 8588867] in contrast to the same named anthocyanidin compound (this pathway) isolated from species of the bean family. Ternatins are usually very stable in aqueous solutions. Because of this stability the flower pigment is traditionally utilized in Southeast Asia as food colorant [PMID 9834153] [PMID 8991946]. About the pathway: The simplest ternatin is ternatin C5 (this pathway) that is the starting point for the formation of the most complex ternatin, i.e. ternatin A1 and its intermediates. Ternatin A1 is formed through a series of acylation (four steps) and glucosylation (four steps) starting with the acylation with p-coumaric acid of ternatin C5 [PMID 9834153]. However, the actual sequence and corresponding enzymes of this pathway remain to be characterized. It has been proposed that the biosynthesis of ternatin C5 may occur by acylation with malonic acid of preternatin C5. Preternatins are triglucosylated delphinidins bearing no alphatic or aromatic acyl groups [PMID 9834153]. However, it could be shown that the malonation of delphinidin 3-O-glucoside catalyzed by the anthocyanidin 3-O-glucoside-6''-O-malonyltransferase (3MAT) precedes the 3' and 5'-O-glucosylation of the B-ring [PMID 16887235]. Other 3MAT's isolated from species of the Compositae [PMID 12481098] have been shown to have high affinities for delphinidin 3-O-glucoside although their malonylated products are not found in this species. The characteristic glucosylation pattern of ternatins, the 3,3',5'-triglucosylated delphinidin is formed by the catalytic activity of 3' and 5'-position specific glucosyltransferases thought to be involved in the early biosynthetic pathway of ternatins following the 6''-O-malonysation of the delphinidin 3-O-glucoside. A 3'-O-specific glucosyltransferase has also been isolated from Gentiana [PMID 12857844] involved in the formation of gentiodelphin that differs from ternatin e.g. by attached caffeic acid units instead of p-coumaric acid units.
